# Valine, leucine and isoleucine degradation - Chromobacterium subtsugae
KEGG pathway csut00280
Organism: Chromobacterium subtsugae (Prokaryotes > Bacteria > Betaproteobacteria > Chromobacterium)
Genes are placed on KEGG's reference pathway by orthology. The organism may not use every step.
Only part of this genome's gene assignments is listed here.
Class: Metabolism > Amino acid metabolism

[Reactions]
* 3-Methylcrotonyl-CoA => 3-Methylglutaconyl-CoA. ATP + 3-Methylcrotonyl-CoA + HCO3- <=> ADP + Orthophosphate + 3-Methylglutaconyl-CoA (R04138, EC 6.4.1.4). Catalysed by 3-methylcrotonyl-CoA carboxylase alpha subunit: U6115_16065; 3-methylcrotonyl-CoA carboxylase beta subunit: U6115_16055.
* 3-Methylglutaconyl-CoA <=> (S)-3-Hydroxy-3-methylglutaryl-CoA. (S)-3-Hydroxy-3-methylglutaryl-CoA <=> 3-Methylglutaconyl-CoA + H2O (R02085, EC 4.2.1.18). Catalysed by methylglutaconyl-CoA hydratase: U6115_18140.
* (S)-3-Hydroxyisobutyrate <=> (S)-Methylmalonate semialdehyde. (S)-3-Hydroxyisobutyrate + NAD+ <=> (S)-Methylmalonate semialdehyde + NADH + H+ (R05066, EC 1.1.1.31). Catalysed by 3-hydroxyisobutyrate dehydrogenase: mmsB (U6115_14455).
* 2-Methyl-3-oxopropanoate => Propanoyl-CoA. 2-Methyl-3-oxopropanoate + CoA + NAD+ <=> Propanoyl-CoA + CO2 + NADH + H+ (R00922, EC 1.2.1.27). Catalysed by malonate-semialdehyde dehydrogenase (acetylating) / methylmalonate-semialdehyde dehydrogenase: U6115_17745.
* L-Isoleucine => (S)-3-Methyl-2-oxopentanoic acid. L-Isoleucine + H2O + Oxygen <=> (S)-3-Methyl-2-oxopentanoic acid + Ammonia + Hydrogen peroxide (R02197, EC 1.4.3.2). Catalysed by L-amino-acid oxidase: U6115_13040.
